Butanoate metabolism in Mycoplasma gallinarum DSM 19816
Subsystem of EMBL GEMs Mycoplasma gallinarum DSM 19816, a genome-scale metabolic model of Mycoplasma gallinarum DSM 19816. It holds 3 reactions and 1 gene.
The model file names no subsystems; reactions are grouped by the subsystem or pathway that their identifiers have in BiGG, VMH, KEGG or MetaCyc, so a group may be only a fragment of its pathway.

reaction | equation | compartment | EC | gene rule | PMID
Butyrate kinase | ATP + Butyrate (n-C4:0) → ADP + Butanoyl phosphate | cytosol | 2.7.2.7 | - | -
Phosphate butyryltransferase | Butanoyl-CoA + Phosphate ⇌ CoA + Butanoyl phosphate | cytosol | 2.3.1.19 | WP_027332893.1 | -
HCO3 equilibration reaction | CO2 + H2O ⇌ H+ + Bicarbonate | cytosol | 4.2.1.1 | none (spontaneous) | -